2792979.8 (emmamglass/bacterialvaginosis_interactions): Riboflavin metabolism
Organism: Gardnerella swidsinskii
4 reactions and 3 genes.
The model file names no subsystems; reactions are grouped by the subsystem or pathway that their identifiers have in BiGG, VMH, KEGG or MetaCyc, so a group may be only a fragment of its pathway.
Identifiers like sbr:SY1_23010 are KEGG genes, often of other species, which seem to stand in for this genome's matching genes.

1. ATP:riboflavin 5'-phosphotransferase, EC 2.7.1.26
   Riboflavin + ATP <=> FMN + ADP  (cytosol)
   Genes: sbr:SY1_23010 or gva:HMPREF0424_0288

2. ATP:FMN adenylyltransferase, EC 2.7.7.2
   ATP + FMN => FAD + PPi  (cytosol)
   Genes: sbr:SY1_23010 or gva:HMPREF0424_0288

3. 5-amino-6-(5-phosphoribitylamino)uracil phosphatase, EC 3.1.3.-, 3.1.3.104
   5-Amino-6--5-phosphoribitylaminouracil + H2O => 4--1-D-Ribitylamino-5-aminouracil + Phosphate  (cytosol)
   Genes: palb:EJC50_16670

4. FAD nucleotidohydrolase, EC 3.6.1.18, 3.6.1.9
   FAD + H2O => FMN + AMP + 2 H+  (cytosol)

Genes: sbr:SY1_23010, gva:HMPREF0424_0288, palb:EJC50_16670